Gut microbiome atlas model msp_0998: Nitrogen metabolism
Organism: unclassified Candidatus Gastranaerophilales (metagenomic species pangenome msp_0998)
4 reactions.
The model file names no subsystems; reactions are grouped by the subsystem or pathway that their identifiers have in BiGG, VMH, KEGG or MetaCyc, so a group may be only a fragment of its pathway.

reaction | equation | compartment | EC | gene rule | PMID
rxn00102: Carbonic acid hydro-lyase | H+ + H2CO3 <=> H2O + CO2 | cytosol | 4.2.1.1 | - | -
rxn00109: Ammonia:(acceptor) oxidoreductase | NADH + 2 H+ + Hydroxylamine => H2O + NAD + NH3 | cytosol | 1.7.1.10, 1.7.99.1 | - | -
rxn00388: Nitrile aminohydrolase | 2 H2O + R-CN <=> NH3 + Carboxylic acid | cytosol | 3.5.5.1, 3.5.5.2, 3.5.5.5, 3.5.5.7 | - | -
rxn14250: ethylnitronate:oxygen 2-oxidoreductase (nitrite-forming) | O2 + FMNH2 + Ethylnitronate => H2O + FMN + Acetaldehyde + Nitrite | cytosol | 1.13.12.16 | - | -